Organism: Lolium perenne
Source: MapMan bin assignment (PLAZA 5.0)

Genes assigned to this bin (3):
- V3.Lp_chr2_0G18398
- V3.Lp_chr4_0G6530
- V3.Lp_chr7_0.1G660

MapMan bin: Chromatin organisation > DNA methylation > RNA-independent DNA methylation > chromatin remodeling factor (DDM1)
Identifier: 12.5.2.1
Parent bin: Chromatin organisation > DNA methylation > RNA-independent DNA methylation
